Organism: Brachyspira suanatina. Proteins placed by automatic annotation (unreviewed entries).

Member: lipid IVA 3-deoxy-D-manno-octulosonic acid transferase (EC 2.4.99.12). Genes: BRSU_0885 (A0A0G4K5L6)
  lipid IVA (E. coli) + CMP-3-deoxy-beta-D-manno-octulosonate = alpha-Kdo-(2->6)-lipid IVA (E. coli) + CMP + H(+) [RHEA:28066]

Pathway: LPS core biosynthesis (bacterial outer membrane biogenesis) in Brachyspira suanatina.
